# Chloroalkane and chloroalkene degradation - Streptococcus ratti
KEGG pathway srat00625
Organism: Streptococcus ratti (Prokaryotes > Bacteria > Bacilli > Streptococcus)
Derived from the reference map by orthology, which does not show that the pathway is active here.
Class: Metabolism > Xenobiotics biodegradation and metabolism

[Reactions]
* trans-3-Chloro-2-propene-1-ol => trans-3-Chloroallyl aldehyde. trans-3-Chloro-2-propene-1-ol + NAD+ <=> trans-3-Chloroallyl aldehyde + NADH + H+ (R05233, EC 1.1.1.1). Catalysed by acetaldehyde dehydrogenase / alcohol dehydrogenase: adhE (FY406_03525).
* cis-3-Chloro-2-propene-1-ol => cis-3-Chloroallyl aldehyde. cis-3-Chloro-2-propene-1-ol + NAD+ <=> cis-3-Chloroallyl aldehyde + NADH + H+ (R05234, EC 1.1.1.1). Catalysed by acetaldehyde dehydrogenase / alcohol dehydrogenase: adhE.
